# Lipoic acid metabolism - Silicimonas algicola
KEGG pathway salo00785
Organism: Silicimonas algicola (Prokaryotes > Bacteria > Alphaproteobacteria > Silicimonas)
The steps and any description are KEGG's general ones. This genome's genes are matched to them by orthology.
Class: Metabolism > Metabolism of cofactors and vitamins

Pyruvate oxidation, pyruvate => acetyl-CoA (module M00307, complete in this genome)
1. Pyruvate + Thiamin diphosphate => 2-(alpha-Hydroxyethyl)thiamine diphosphate. Pyruvate + Thiamin diphosphate <=> 2-(alpha-Hydroxyethyl)thiamine diphosphate + CO2 (R00014, EC 1.2.4.1). Catalysed by pyruvate dehydrogenase E1 component subunit alpha: pdhA (EF888_13205); pyruvate dehydrogenase E1 component subunit beta: EF888_13210.
2. 2-(alpha-Hydroxyethyl)thiamine diphosphate + Enzyme N6-(lipoyl)lysine <=> [Dihydrolipoyllysine-residue acetyltransferase] S-acetyldihydrolipoyllysine + Thiamin diphosphate (R03270, EC 1.2.4.1). Catalysed by pyruvate dehydrogenase E1 component subunit alpha: pdhA; pyruvate dehydrogenase E1 component subunit beta: EF888_13210.
3. [Dihydrolipoyllysine-residue acetyltransferase] S-acetyldihydrolipoyllysine => Acetyl-CoA + Enzyme N6-(dihydrolipoyl)lysine. Acetyl-CoA + Enzyme N6-(dihydrolipoyl)lysine <=> CoA + [Dihydrolipoyllysine-residue acetyltransferase] S-acetyldihydrolipoyllysine (R02569, EC 2.3.1.12). Catalysed by pyruvate dehydrogenase E2 component (dihydrolipoyllysine-residue acetyltransferase): EF888_13215.
* Alternative to steps 1-3: Pyruvate => Acetyl-CoA. Pyruvate + CoA + NAD+ <=> Acetyl-CoA + CO2 + NADH + H+ (R00209, EC 1.2.1.104). Catalysed by pyruvate dehydrogenase E1 component subunit alpha: pdhA; pyruvate dehydrogenase E1 component subunit beta: EF888_13210; dihydrolipoyl dehydrogenase: lpdA (EF888_08450), EF888_18630; pyruvate dehydrogenase E2 component (dihydrolipoyllysine-residue acetyltransferase): EF888_13215.
4. Enzyme N6-(dihydrolipoyl)lysine <=> Enzyme N6-(lipoyl)lysine. Enzyme N6-(dihydrolipoyl)lysine + NAD+ <=> Enzyme N6-(lipoyl)lysine + NADH + H+ (R07618, EC 1.8.1.4). Catalysed by dihydrolipoyl dehydrogenase: lpdA, EF888_18630.

Lipoic acid biosynthesis, plants and bacteria, octanoyl-ACP => dihydrolipoyl-E2/H (module M00881, complete in this genome)
1. Octanoyl-[acp] => [Lipoyl-carrier protein E2]-N6-octanoyl-L-lysine. Octanoyl-[acp] + Lipoyl-carrier protein E2 <=> [Lipoyl-carrier protein E2]-N6-octanoyl-L-lysine + Acyl-carrier protein (R12427, EC 2.3.1.181). Catalysed by lipoyl(octanoyl) transferase: lipB (EF888_09635).
2. [Lipoyl-carrier protein E2]-N6-octanoyl-L-lysine => Enzyme N6-(dihydrolipoyl)lysine. [Lipoyl-carrier protein E2]-N6-octanoyl-L-lysine + [Fe-S] cluster scaffold protein carrying a [4Fe-4S]2+ cluster + 2 S-Adenosyl-L-methionine + 2 Reduced [2Fe-2S] ferredoxin + 8 H+ <=> Enzyme N6-(dihydrolipoyl)lysine + [Fe-S] cluster scaffold protein + 2 Hydrogen sulfide + 4 Fe2+ + 2 L-Methionine + 2 5'-Deoxyadenosine + 2 Oxidized [2Fe-2S] ferredoxin (R12423, EC 2.8.1.8). Catalysed by lipoyl synthase: lipA (EF888_11360).
3. From the substrate of step 1: Octanoyl-[acp] => [Glycine cleavage system H]-N6-octanoyl-L-lysine. Octanoyl-[acp] + Glycine cleavage system H <=> [Glycine cleavage system H]-N6-octanoyl-L-lysine + Acyl-carrier protein (R12428, EC 2.3.1.181). Catalysed by lipoyl(octanoyl) transferase: lipB.
4. [Glycine cleavage system H]-N6-octanoyl-L-lysine => Dihydrolipoylprotein. [Glycine cleavage system H]-N6-octanoyl-L-lysine + [Fe-S] cluster scaffold protein carrying a [4Fe-4S]2+ cluster + 2 S-Adenosyl-L-methionine + 2 Reduced [2Fe-2S] ferredoxin + 8 H+ <=> Dihydrolipoylprotein + [Fe-S] cluster scaffold protein + 2 Hydrogen sulfide + 4 Fe2+ + 2 L-Methionine + 2 5'-Deoxyadenosine + 2 Oxidized [2Fe-2S] ferredoxin (R12424, EC 2.8.1.8). Catalysed by lipoyl synthase: lipA.

Glycine cleavage system (module M00621, complete in this genome)
1. Glycine + Lipoylprotein <=> [Protein]-S8-aminomethyldihydrolipoyllysine + CO2 (R03425, EC 1.4.4.2). Catalysed by glycine cleavage system P protein (glycine dehydrogenase): gcvP (EF888_18220).
2. [Protein]-S8-aminomethyldihydrolipoyllysine + Tetrahydrofolate <=> Dihydrolipoylprotein + 5,10-Methylenetetrahydrofolate + Ammonia (R04125, EC 2.1.2.10). Catalysed by glycine cleavage system T protein (aminomethyltransferase): gcvT (EF888_18235).
3. Dihydrolipoylprotein <=> Lipoylprotein. Dihydrolipoylprotein + NAD+ <=> Lipoylprotein + NADH + H+ (R03815, EC 1.8.1.4). Catalysed by dihydrolipoyl dehydrogenase: lpdA, EF888_18630.
4. From the substrate of step 2: Glycine + Tetrahydrofolate => Ammonia + 5,10-Methylenetetrahydrofolate. Glycine + Tetrahydrofolate + NAD+ <=> 5,10-Methylenetetrahydrofolate + Ammonia + CO2 + NADH + H+ (R01221, EC 1.4.1.27). Catalysed by glycine cleavage system P protein (glycine dehydrogenase): gcvP; dihydrolipoyl dehydrogenase: lpdA, EF888_18630; glycine cleavage system T protein (aminomethyltransferase): gcvT; glycine cleavage system H protein: gcvH (EF888_18230).

Further reactions
* 2-Oxoglutarate + Thiamin diphosphate => 3-Carboxy-1-hydroxypropyl-ThPP. 2-Oxoglutarate + Thiamin diphosphate <=> 3-Carboxy-1-hydroxypropyl-ThPP + CO2 (R00621, EC 1.2.4.2). Catalysed by 2-oxoglutarate dehydrogenase E1 component: EF888_18600.
* 3-Carboxy-1-hydroxypropyl-ThPP + Enzyme N6-(lipoyl)lysine <=> [Dihydrolipoyllysine-residue succinyltransferase] S-succinyldihydrolipoyllysine + Thiamin diphosphate (R03316, EC 1.2.4.2). Catalysed by 2-oxoglutarate dehydrogenase E1 component: EF888_18600.
* [Dihydrolipoyllysine-residue succinyltransferase] S-glutaryldihydrolipoyllysine => Enzyme N6-(dihydrolipoyl)lysine + Glutaryl-CoA. Glutaryl-CoA + Enzyme N6-(dihydrolipoyl)lysine <=> CoA + [Dihydrolipoyllysine-residue succinyltransferase] S-glutaryldihydrolipoyllysine (R02571, EC 2.3.1.61). Catalysed by 2-oxoglutarate dehydrogenase E2 component (dihydrolipoamide succinyltransferase): odhB (EF888_18605).
* [Dihydrolipoyllysine-residue succinyltransferase] S-succinyldihydrolipoyllysine => Succinyl-CoA + Enzyme N6-(dihydrolipoyl)lysine. Succinyl-CoA + Enzyme N6-(dihydrolipoyl)lysine <=> CoA + [Dihydrolipoyllysine-residue succinyltransferase] S-succinyldihydrolipoyllysine (R02570, EC 2.3.1.61). Catalysed by 2-oxoglutarate dehydrogenase E2 component (dihydrolipoamide succinyltransferase): odhB.

Modules complete in this genome
* Glycine cleavage system (M00621)
* Pyruvate oxidation, pyruvate => acetyl-CoA (M00307)
* Lipoic acid biosynthesis, plants and bacteria, octanoyl-ACP => dihydrolipoyl-E2/H (M00881)
